L-proline biosynthesis in Salirhabdus euzebyi

Class: Amino-acid biosynthesis. Proteins placed by automatic annotation (unreviewed entries).

Sub-pathway: L-glutamate 5-semialdehyde from L-ornithine
Step 1 of 1: ornithine aminotransferase (EC 2.6.1.13). Genes: rocD (HNQ94_001454, A0A841Q3M6)
  a 2-oxocarboxylate + L-ornithine = L-glutamate 5-semialdehyde + an L-alpha-amino acid [RHEA:13877]

Sub-pathway: L-proline from L-glutamate 5-semialdehyde
Step 1 of 1: pyrroline-5-carboxylate reductase (EC 1.5.1.2). Genes: proC (HNQ94_002152, A0A841Q5R7), proC (HNQ94_002887, A0A841Q7P8)
  L-proline + NAD(+) = (S)-1-pyrroline-5-carboxylate + NADH + 2 H(+) [RHEA:14105]
  L-proline + NADP(+) = (S)-1-pyrroline-5-carboxylate + NADPH + 2 H(+) [RHEA:14109]
